A KEGG organism pathway
Organism: Bacteroides sp. CACC 737 (Prokaryotes > Bacteria > Bacteroidota > Bacteroides)
The steps and any description are KEGG's general ones. This genome's genes are matched to them by orthology.
Only part of this genome's gene assignments is listed here.

Reactions
- Starch => D-Glucose 1-phosphate. Starch + Orthophosphate <=> Amylose + D-Glucose 1-phosphate (R02111, EC 2.4.1.1). Catalysed by glycogen phosphorylase: glgP (H1A11_10870); pullulanase: pulA (H1A11_02590).
- D-Glucose => D-Glucose 6-phosphate. ATP + D-Glucose <=> ADP + D-Glucose 6-phosphate (R00299, EC 2.7.1.2). Catalysed by glucokinase: H1A11_13425.
- Cellobiose => D-Glucose. Cellobiose + H2O <=> 2 D-Glucose (R00306, EC 3.2.1.21). Catalysed by beta-glucosidase: bglX (H1A11_14115), H1A11_15945, H1A11_16295, H1A11_16700.
- Cellulose => Cellodextrin. Cellulose + H2O <=> Cellulose + Cellodextrin (R11307, EC 3.2.1.4). Catalysed by endoglucanase: H1A11_13350.
- Cellodextrin => Cellobiose + D-Glucose. Cellodextrin + (n-2) H2O <=> (n-2) D-Glucose + Cellobiose (R02887, EC 3.2.1.21). Catalysed by beta-glucosidase: bglX, H1A11_15945, H1A11_16295, H1A11_16700.
- Cellodextrin <=> Cellobiose (R11308, EC 3.2.1.4). Catalysed by endoglucanase: H1A11_13350.
- Starch <=> Dextrin + Maltose (R02112, EC 3.2.1.1). Catalysed by alpha-amylase: H1A11_01450.
- Maltose => D-Glucose. Maltose + H2O <=> 2 D-Glucose (R00028, EC 3.2.1.20). Catalysed by alpha-glucosidase: H1A11_13120.
- Maltodextrin => Maltose. Maltodextrin + H2O <=> Maltose (R11262, EC 3.2.1.1). Catalysed by alpha-amylase: H1A11_01450.
- Sucrose => D-Glucose + D-Fructose. Sucrose + H2O <=> D-Fructose + D-Glucose (R00801, EC 3.2.1.20, 3.2.1.26). Catalysed by alpha-glucosidase: H1A11_13120; beta-fructofuranosidase: H1A11_01945.
- D-Fructose => D-Fructose 6-phosphate. ATP + D-Fructose <=> ADP + D-Fructose 6-phosphate (R00760, EC 2.7.1.4). Catalysed by fructokinase: H1A11_16255.
- Sucrose 6-phosphate => D-Fructose + D-Glucose 6-phosphate. Sucrose 6-phosphate + H2O <=> D-Fructose + D-Glucose 6-phosphate (R03921, EC 3.2.1.26). Catalysed by beta-fructofuranosidase: H1A11_01945.
- beta-D-Glucoside => D-Glucose. beta-D-Glucoside + H2O <=> D-Glucose + ROH (R03527, EC 3.2.1.21). Catalysed by beta-glucosidase: bglX, H1A11_15945, H1A11_16295, H1A11_16700.

Name of this pathway: Starch and sucrose metabolism - Bacteroides sp. CACC 737
KEGG pathway bace00500
Class: Metabolism > Carbohydrate metabolism

Modules complete in this genome
- Glycogen degradation, glycogen => glucose-6P (M00855)
